Pathway: Carbon fixation pathways in prokaryotes - Borrelia miyamotoi CT14D4
KEGG pathway bmiy00720
Organism: Borrelia miyamotoi CT14D4 (Prokaryotes > Bacteria > Spirochaetota > Borrelia)
Derived from the reference map by orthology, which does not show that the pathway is active here.
Class: Metabolism > Energy metabolism

Carbon fixation is an important pathway for autotrophs living in various environments. Plants and cyanobacteria fix CO2 as organic compounds using solar energy mainly by the reductive pentose phosphate cycle (also called Calvin cycle, Calvin-Benson cycle, or Calvin-Benson-Bassham cycle). There are, at least, five additional carbon fixation pathways known to exist in autotrophic bacteria and archaea, which differ in reducing compounds, energy source, and oxygen sensitivity of enzymes. (i) The reductive citric acid cycle (Arnon-Buchanan cycle) is found in microaerophiles and anaerobes, such as green sulfur bacteria. In one complete turn of this cycle, four molecules of CO2 are fixed by the enzymes that are sensitive to oxygen, resulting in the production of one molecule of oxaloacetate, which is itself an intermediate of the cycle. (ii) The reductive acetyl-CoA pathway (Wood-Ljungdahl pathway) is found in strictly anaerobic bacteria and archaea (Proteobacteria, Planctomycetes, Spirochaetes, and Euryarchaeota), some of which are methane-forming. A bifunctional enzyme, carbon monoxide dehydrogenase/acetyl-CoA synthase, catalyzes the reactions from CO2 to CO and from CO2 to a methyl group, and then to generate acetyl-CoA. (iii) The 3-hydroxypropionate bicycle is found in some green non-sulphur bacteria of the family Chloroflexaceae. In one complete turn of this bicycle, three molecules of bicarbonate are converted into one molecule of pyruvate. In addition, this bicycle provides the secondary benefit of useful intermediates for biosynthesis: acetyl-CoA, glyoxylate, and succinyl-CoA. (iv) The hydroxypropionate-hydroxybutyrate cycle is found in aerobic Crenarchaeota, Acidianus, Metallosphaera, and Sulfolobales. Some of the intermediates and the carboxylation reactions are the same as in the 3-hydroxypropionate bicycle. One complete turn of this cycle generates two molecules of acetyl-CoA, one of which is reutilized in the the cycle and the other is removed for cell material biosynthesis. (v) The dicarboxylate-hydroxybutyrate cycle was named after its intermediates: succinate (a kind of dicarboxylate) and hydroxybutyrate. This cycle has been found only in Ignicoccus hospitals, a strictly anaerobic hyperthermophilic archaea. Recent genome study suggests that this cycle may exist in Desulfurococcales (to which Ignicoccus belongs) and Thermoproteales (a taxon close to the origin of archaea). The first half of the cycle, from acetyl-CoA to succinate-CoA, corresponds to the reductive citric acid cycle and the latter half of the cycle, from succinate-CoA to two molecules of acetyl-CoA, corresponds to the hydroxypropionate-hydroxybutyrate cycle.

Phosphate acetyltransferase-acetate kinase pathway, acetyl-CoA => acetate (module M00579, complete in this genome):
(1) Acetyl-CoA <=> Acetyl phosphate. Acetyl-CoA + Orthophosphate <=> CoA + Acetyl phosphate (R00230, EC 2.3.1.8). Catalysed by phosphate acetyltransferase: RJ61_02865.
(2) Acetyl phosphate <=> Acetate. ATP + Acetate <=> ADP + Acetyl phosphate (R00315, EC 2.7.2.1). Catalysed by acetate kinase: RJ61_03040.

Further reactions:
* Acetoacetyl-CoA => Acetyl-CoA. 2 Acetyl-CoA <=> CoA + Acetoacetyl-CoA (R00238, EC 2.3.1.9). Catalysed by acetyl-CoA C-acetyltransferase: RJ61_00525.
* 10-Formyltetrahydrofolate => 5,10-Methenyltetrahydrofolate. 5,10-Methenyltetrahydrofolate + H2O <=> 10-Formyltetrahydrofolate + H+ (R01655, EC 3.5.4.9). Catalysed by methylenetetrahydrofolate dehydrogenase (NADP+) / methenyltetrahydrofolate cyclohydrolase: RJ61_00125.
* 5,10-Methenyltetrahydrofolate => 5,10-Methylenetetrahydrofolate. 5,10-Methylenetetrahydrofolate + NADP+ <=> 5,10-Methenyltetrahydrofolate + NADPH (R01220, EC 1.5.1.5). Catalysed by methylenetetrahydrofolate dehydrogenase (NADP+) / methenyltetrahydrofolate cyclohydrolase: RJ61_00125.

Modules complete in this genome:
* Phosphate acetyltransferase-acetate kinase pathway, acetyl-CoA => acetate (M00579)
